Organism: Helianthus annuus
Source: MapMan bin assignment (PLAZA 5.0)

Genes assigned to this bin (2):
- HanXRQChr04g0110691
- HanXRQChr16g0514371

MapMan bin: Coenzyme metabolism > coenzyme A biosynthesis > pantothenate biosynthesis > pantoate:beta-alanine ligase
Identifier: 7.4.1.2
Parent bin: Coenzyme metabolism > coenzyme A biosynthesis > pantothenate biosynthesis
